A KEGG organism pathway
Organism: Lacunisphaera limnophila (Prokaryotes > Bacteria > Verrucomicrobiota > Lacunisphaera)
Projected from a reference pathway through KEGG orthologs, so not all of it need apply to this organism.

Reaction sequence 1 (genes listed for only part of it)
(1) D-Glucose 1-phosphate => dTDP-glucose. dTTP + D-Glucose 1-phosphate <=> Diphosphate + dTDP-glucose (R02328, EC 2.7.7.24). Catalysed by glucose-1-phosphate thymidylyltransferase: rmlA2 (Verru16b_02007).
(2) dTDP-glucose => dTDP-4-oxo-6-deoxy-D-glucose. dTDP-glucose <=> dTDP-4-oxo-6-deoxy-D-glucose + H2O (R06513, EC 4.2.1.46). Catalysed by dTDP-glucose 4,6-dehydratase: rffG (Verru16b_02008).
(3) dTDP-4-oxo-6-deoxy-D-glucose => dTDP-4-dehydro-beta-L-rhamnose. Reaction R06514. No gene is listed for this step.
(4) dTDP-4-dehydro-beta-L-rhamnose => dTDP-L-rhamnose. Reaction R02777. No gene is listed for this step.

Further reactions
- dTDP-3,4-dioxo-2,6-dideoxy-D-glucose => dTDP-4-oxo-2,6-dideoxy-D-glucose. dTDP-3,4-dioxo-2,6-dideoxy-D-glucose + NADPH + H+ <=> dTDP-4-oxo-2,6-dideoxy-D-glucose + NADP+ (R05526, EC 1.1.1.384). Catalysed by dTDP-3,4-didehydro-2,6-dideoxy-alpha-D-glucose 3-reductase: gfo_5 (Verru16b_02068).

Compounds on the reference map, across all species
D-Glucose 1-phosphate; dTDP-4-dehydro-beta-L-rhamnose; dTDP-glucose; dTDP-6-deoxy-beta-L-talose; dTDP-L-rhamnose; dTDP-4-amino-4,6-dideoxy-D-glucose; dTDP-D-glucuronate; dTDP-3,4-dioxo-2,6-dideoxy-D-glucose; dTDP-D-fucose; dTDP-4-dimethylamino-4,6-dideoxy-5-C-methyl-D-allose; dTDP-4-oxo-5-C-methyl-L-rhamnose; dTDP-4-amino-4,6-dideoxy-5-C-methyl-D-allose; dTDP-4-oxo-6-deoxy-D-glucose; dTDP-3-oxo-6-deoxy-D-glucose; dTDP-3-oxo-4,6-dideoxy-D-glucose; dTDP-3-amino-3,4,6-trideoxy-D-glucose; dTDP-D-desosamine; dTDP-6-deoxy-D-allose; dTDP-3-methyl-4-oxo-2,6-dideoxy-L-allose; dTDP-L-mycarose; Maltol; dTDP-L-megosamine; dTDP-L-olivose; dTDP-L-oleandrose; dTDP-4-oxo-2,6-dideoxy-D-glucose; dTDP-3-amino-3,6-dideoxy-D-glucose; dTDP-4-oxo-6-deoxy-D-allose; dTDP-4-oxo-2,6-dideoxy-L-mannose; dTDP-4-oxo-2,6-dideoxy-D-allose; dTDP-D-mycaminose; dTDP-3-amino-2,3,6-trideoxy-4-keto-D-glucose; dTDP-5-dimethyl-L-lyxose; dTDP-3-oxo-2,6-dideoxy-D-glucose; dTDP-2,6-dideoxy-D-kanosamine; dTDP-D-angolosamine; dTDP-4-oxo-2,3,6-trideoxy-D-glucose; dTDP-4-amino-2,3,4,6-tetradeoxy-D-glucose; dTDP-D-forosamine; dTDP-3-methyl-4-oxo-2,6-dideoxy-D-glucose; dTDP-3-amino-3,6-dideoxy-alpha-D-galactopyranose; dTDP-3-dimethylamino-3,6-dideoxy-alpha-D-galactopyranose; dTDP-3-dehydro-6-deoxy-alpha-D-galactopyranose; dTDP-3-acetamido-3,6-dideoxy-alpha-D-galactopyranose; dTDP-alpha-D-fucofuranose; dTDP-3-O-methyl-4-oxo-2,6-dideoxy-L-mannose; dTDP-3-N,N-dimethylamino-2,3,6-trideoxy-4-keto-D-glucose; dTDP-3-N,N-dimethylamino-4-oxo-2,3,6-trideoxy-L-allose; dTDP-4-hydroxyamino-4,6-dideoxy-alpha-D-glucose; dTDP-4-deoxy-4-thio-alpha-D-digitoxose; dTDP-3-O-methyl-beta-L-rhamnose; dTDP-4-oxo-alpha-D-xylose; dTDP-4-oxo-2-deoxy-alpha-D-pentos-2-ene; dTDP-4-oxo-2-deoxy-beta-L-xylose; dTDP-4-amino-2,4-dideoxy-beta-L-xylose; dTDP-4-methylamino-2,4-dideoxy-beta-L-xylose; dTDP-4-ethylamino-3-O-methyl-2,4-dideoxy-L-threo-pentopyranose; dTDP-3-methyl-4-oxo-alpha-D-ribopyranose; dTDP-madurosamine

Name of this pathway: Polyketide sugar unit biosynthesis - Lacunisphaera limnophila
KEGG pathway obg00523
Class: Metabolism > Metabolism of terpenoids and polyketides

Related pathways
- Novobiocin biosynthesis; Amino sugar and nucleotide sugar metabolism; Streptomycin biosynthesis
